# Riboflavin metabolism - Bordetella parapertussis 12822
KEGG pathway bpa00740
Organism: Bordetella parapertussis 12822 (Prokaryotes > Bacteria > Betaproteobacteria > Bordetella)
Genes are placed on KEGG's reference pathway by orthology. The organism may not use every step.
Class: Metabolism > Metabolism of cofactors and vitamins

Riboflavin biosynthesis, plants and bacteria, GTP => riboflavin/FMN/FAD (module M00125, partly present):
Step 1: GTP => 2,5-Diamino-6-(5-phospho-D-ribosylamino)pyrimidin-4(3H)-one. GTP + 4 H2O <=> Formate + 2,5-Diamino-6-(5-phospho-D-ribosylamino)pyrimidin-4(3H)-one + 2 Orthophosphate (R00425, EC 3.5.4.25). Catalysed by 3,4-dihydroxy 2-butanone 4-phosphate synthase / GTP cyclohydrolase II: ribB (BPP0857).
Step 2: 2,5-Diamino-6-(5-phospho-D-ribosylamino)pyrimidin-4(3H)-one => 5-Amino-6-(5'-phosphoribosylamino)uracil. 2,5-Diamino-6-(5-phospho-D-ribosylamino)pyrimidin-4(3H)-one + H2O <=> 5-Amino-6-(5'-phosphoribosylamino)uracil + Ammonia (R03459, EC 3.5.4.26). Catalysed by diaminohydroxyphosphoribosylaminopyrimidine deaminase / 5-amino-6-(5-phosphoribosylamino)uracil reductase: BPP3871.
Step 3: 5-Amino-6-(5'-phosphoribosylamino)uracil => 5-Amino-6-(5'-phospho-D-ribitylamino)uracil. 5-Amino-6-(5'-phospho-D-ribitylamino)uracil + NADP+ <=> 5-Amino-6-(5'-phosphoribosylamino)uracil + NADPH + H+ (R03458, EC 1.1.1.193). Catalysed by diaminohydroxyphosphoribosylaminopyrimidine deaminase / 5-amino-6-(5-phosphoribosylamino)uracil reductase: BPP3871.
Step 4: 5-Amino-6-(5'-phospho-D-ribitylamino)uracil => 5-Amino-6-(1-D-ribitylamino)uracil. Reaction R07280. No gene is listed for this step.
Step 5: New starting compound: D-Ribulose 5-phosphate => L-3,4-Dihydroxybutan-2-one 4-phosphate. D-Ribulose 5-phosphate <=> L-3,4-Dihydroxybutan-2-one 4-phosphate + Formate (R07281, EC 4.1.99.12). Catalysed by 3,4-dihydroxy 2-butanone 4-phosphate synthase: ribB (BPP4385); 3,4-dihydroxy 2-butanone 4-phosphate synthase / GTP cyclohydrolase II: ribB.
Step 6: 5-Amino-6-(1-D-ribitylamino)uracil + L-3,4-Dihydroxybutan-2-one 4-phosphate => 6,7-Dimethyl-8-(D-ribityl)lumazine. 5-Amino-6-(1-D-ribitylamino)uracil + L-3,4-Dihydroxybutan-2-one 4-phosphate <=> 6,7-Dimethyl-8-(D-ribityl)lumazine + 2 H2O + Orthophosphate (R04457, EC 2.5.1.78). Catalysed by 6,7-dimethyl-8-ribityllumazine synthase: ribH (BPP0858).
Step 7: 6,7-Dimethyl-8-(D-ribityl)lumazine => Riboflavin. 2 6,7-Dimethyl-8-(D-ribityl)lumazine <=> Riboflavin + 5-Amino-6-(1-D-ribitylamino)uracil (R00066, EC 2.5.1.9). Catalysed by riboflavin synthase: ribE (BPP0955).
Step 8: Riboflavin => FMN. ATP + Riboflavin <=> ADP + FMN (R00549, EC 2.7.1.26). Catalysed by riboflavin kinase / FMN adenylyltransferase: ribF (BPP1985).
Step 9: FMN => FAD. ATP + FMN <=> Diphosphate + FAD (R00161, EC 2.7.7.2). Catalysed by riboflavin kinase / FMN adenylyltransferase: ribF.

Further reactions:
  Dimethylallyl phosphate + Reduced FMN => Prenylated FMNH2. Dimethylallyl phosphate + Reduced FMN <=> Prenylated FMNH2 + Orthophosphate (R11225, EC 2.5.1.129). Catalysed by flavin prenyltransferase: BPP0385.
  FMN => Reduced FMN. Reduced FMN + NADP+ <=> FMN + NADPH + H+ (R05706, EC 1.5.1.38). Catalysed by FMN reductase: BPP0636.
  Dimethylallyl diphosphate => Dimethylallyl phosphate. Dimethylallyl diphosphate + H2O <=> Dimethylallyl phosphate + Orthophosphate (R12896, EC 3.6.1.-). Catalysed by ADP-ribose diphosphatase: BPP1810.
